Ubiquinone and other terpenoid-quinone biosynthesis - Kitasatospora hibisci
KEGG pathway knb00130
Organism: Kitasatospora hibisci (Prokaryotes > Bacteria > Actinomycetota > Kitasatospora)
Derived from the reference map by orthology, which does not show that the pathway is active here.
Only part of this genome's gene assignments is listed here.
Class: Metabolism > Metabolism of cofactors and vitamins

[Menaquinone biosynthesis, modified futalosine pathway (module M00931, partly present)]
1) Chorismate => 3-[(1-Carboxyvinyl)oxy]benzoate. Chorismate <=> 3-[(1-Carboxyvinyl)oxy]benzoate + H2O (R10666, EC 4.2.1.151). Catalysed by chorismate dehydratase: ACF9IK_15130.
2) 3-[(1-Carboxyvinyl)oxy]benzoate => 6-Amino-6-deoxyfutalosine. S-Adenosyl-L-methionine + 3-[(1-Carboxyvinyl)oxy]benzoate + H2O <=> 6-Amino-6-deoxyfutalosine + L-Methionine + HCO3- (R10667, EC 2.5.1.120). Catalysed by aminodeoxyfutalosine synthase: mqnE (ACF9IK_21015).
3) 6-Amino-6-deoxyfutalosine => Dehypoxanthine futalosine. Reaction R10668.
4) Dehypoxanthine futalosine => Cyclic dehypoxanthine futalosine. Dehypoxanthine futalosine + S-Adenosyl-L-methionine <=> Cyclic dehypoxanthine futalosine + 5'-Deoxyadenosine + L-Methionine (R08588, EC 1.21.98.1). Catalysed by cyclic dehypoxanthinyl futalosine synthase: mqnC (ACF9IK_15120).
5) Cyclic dehypoxanthine futalosine => 1,4-Dihydroxy-6-naphthoate. Reaction R08589.

[Further reactions]
4-Hydroxybenzoate + all-trans-Polyprenyl diphosphate => 4-Hydroxy-3-polyprenylbenzoate. all-trans-Polyprenyl diphosphate + 4-Hydroxybenzoate <=> 4-Hydroxy-3-polyprenylbenzoate + Diphosphate (R05000, EC 2.5.1.39). Catalysed by 4-hydroxybenzoate polyprenyltransferase: mqnP (ACF9IK_20905).
2-Polyprenyl-6-hydroxyphenol => 2-Polyprenyl-6-methoxyphenol. 2-Polyprenyl-6-hydroxyphenol + S-Adenosyl-L-methionine <=> 2-Polyprenyl-6-methoxyphenol + S-Adenosyl-L-homocysteine (R08769, EC 2.1.1.222). Catalysed by 2-polyprenyl-6-hydroxyphenyl methylase / 3-demethylubiquinone-9 3-methyltransferase: ubiG (ACF9IK_04725).
3-Demethylubiquinol => Ubiquinol. S-Adenosyl-L-methionine + 3-Demethylubiquinol <=> S-Adenosyl-L-homocysteine + Ubiquinol (R12657, EC 2.1.1.64). Catalysed by 2-polyprenyl-6-hydroxyphenyl methylase / 3-demethylubiquinone-9 3-methyltransferase: ubiG.
